Pathway: Longevity regulating pathway - multiple species - Drosophila mojavensis
KEGG pathway dmo04213
Organism: Drosophila mojavensis (Eukaryotes > Animals > Insects > Diptera)
The steps and any description are KEGG's general ones. This genome's genes are matched to them by orthology.
Class: Organismal Systems > Aging

Interactions and regulation (reference wiring, genes placed by orthology):
* Dmoj_GI21443 [IGF1] activates Dmoj_GI23836 [IGF1R].
* Dmoj_GI23836 [IGF1R] activates Dmoj_GI22599 [KRAS].
* Dmoj_GI22599 [KRAS] activates Dmoj_GI22170 [PIK3CA_B_D]/Dmoj_GI17038 [PIK3R1_2_3].
* Dmoj_GI22170 [PIK3CA_B_D]/Dmoj_GI17038 [PIK3R1_2_3] activates Phosphatidylinositol-3,4,5-trisphosphate.
* Phosphatidylinositol-3,4,5-trisphosphate activates Dmoj_GI22655 [AKT].
* Dmoj_GI22655 [AKT] activates Dmoj_GI15743 [ADCY1]/Dmoj_GI17441 [ADCY3]/Dmoj_GI13820 [ADCY8].
* Dmoj_GI15743 [ADCY1]/Dmoj_GI17441 [ADCY3]/Dmoj_GI13820 [ADCY8] activates 3',5'-Cyclic AMP.
* 3',5'-Cyclic AMP activates Dmoj_GI10636 [PKA]/Dmoj_GI17571 [PKA].
* Dmoj_GI12279 [INS] group (Dmoj_GI12279 [INS], Dmoj_GI12280 [INS], Dmoj_GI12281 [INS], Dmoj_GI13033 [INS], Dmoj_GI13035 [INS], Dmoj_GI21443 [IGF1]) activates Dmoj_GI23836 [IGF1R].
* Dmoj_GI23836 [IGF1R] activates Dmoj_GI22170 [PIK3CA_B_D]/Dmoj_GI17038 [PIK3R1_2_3].
* Dmoj_GI22170 [PIK3CA_B_D] activates Phosphatidylinositol-3,4,5-trisphosphate.

Genes:
* Dmoj_GI12279: uncharacterized protein [K04526]
* Dmoj_GI12280: uncharacterized protein [K04526]
* Dmoj_GI12281: uncharacterized protein [K04526]
* Dmoj_GI13033: uncharacterized protein [K04526]
* Dmoj_GI13035: uncharacterized protein [K04526]
* Dmoj_GI21443: uncharacterized protein [K05459]
* Dmoj_GI23836: uncharacterized protein [K05087; EC 2.7.10.1]
* Dmoj_GI10661: uncharacterized protein, isoform
* Dmoj_GI22599: uncharacterized protein [K07827]
* Dmoj_GI22170: uncharacterized protein, isoform [K00922; EC 2.7.1.153]
* Dmoj_GI17038: uncharacterized protein [K02649]
* Dmoj_GI22655: uncharacterized protein [K04456; EC 2.7.11.1]
* Dmoj_GI15743: uncharacterized protein [K08041; EC 4.6.1.1]
* Dmoj_GI11655: uncharacterized protein, isoform
* Dmoj_GI17441: uncharacterized protein [K08043; EC 4.6.1.1]
* Dmoj_GI13820: uncharacterized protein [K08048; EC 4.6.1.1]
* Dmoj_GI15443: uncharacterized protein, isoform
* Dmoj_GI10635: uncharacterized protein, isoform
* Dmoj_GI10636: uncharacterized protein [K04345; EC 2.7.11.11]
* Dmoj_GI17571: uncharacterized protein [K04345; EC 2.7.11.11]
* Dmoj_GI21984: uncharacterized protein, isoform
